PlantSEED subsystem: Homomethionine biosynthesis

Organism: Manihot esculenta. PlantSEED functional roles with their genes and reactions; genes were assigned by protein similarity to curated Arabidopsis enzymes.

2-oxo-5-methylthiopentanoate transaminase (EC 2.6.1.-)
  genes: cassava4.1_008467m, cassava4.1_012023m
  8-Methylthio-2-octanoic acid + Amino-Acids-20 <=> Tetrahomomethionine + 2-Oxo-carboxylates
  10-Methylthio-2-decanoic acid + Amino-Acids-20 <=> Hexahomomethionine + 2-Oxo-carboxylates
  2-Oxo-6-methylthiohexanoic acid + Amino-Acids-20 <=> Dihomomethionine + 2-Oxo-carboxylates
  9-Methylthio-2-nonanoic acid + Amino-Acids-20 <=> Pentahomomethionine + 2-Oxo-carboxylates
  2-Oxo-7-methylthioheptanoic acid + Amino-Acids-20 <=> Trihomomethionine + 2-Oxo-carboxylates
  2-Oxo-5-methylthiopentanoic acid + Amino-Acids-20 <=> Homomethionine + 2-Oxo-carboxylates

Class: Amino acids; Specialized metabolism

MetaCyc pathways covered: L-homomethionine biosynthesis; aliphatic glucosinolate biosynthesis, side chain elongation cycle